# Mismatch repair - Bordetella trematum
KEGG pathway btrm03430
Organism: Bordetella trematum (Prokaryotes > Bacteria > Betaproteobacteria > Bordetella)
Genes are placed on KEGG's reference pathway by orthology. The organism may not use every step.
Only part of this genome's gene assignments is listed here.
Class: Genetic Information Processing > Replication and repair

[Genes]
dnaL (SAMEA390648702516): DNA ligase [K01972; EC 6.5.1.2]
dnaE (SAMEA390648703785): DNA polymerase III subunit alpha [K02337; EC 2.7.7.7]
dnaN (SAMEA390648701194): DNA polymerase III subunit beta [K02338; EC 2.7.7.7]
holC (SAMEA390648702581): DNA polymerase III subunit chi [K02339; EC 2.7.7.7]
holA (SAMEA390648704200): DNA polymerase III subunit delta [K02340; EC 2.7.7.7]
holB (SAMEA390648703388): DNA polymerase III subunit delta' [K02341; EC 2.7.7.7]
polC_1 (SAMEA390648700008): exonuclease [K02342; EC 2.7.7.7]
polC_2 (SAMEA390648700318): DNA polymerase III polC-type [K02342; EC 2.7.7.7]
dnaQ (SAMEA390648700612): DNA polymerase III subunit epsilon [K02342; EC 2.7.7.7]
dnaX_1 (SAMEA390648702242): DNA polymerase III subunits gamma and tau [K02343; EC 2.7.7.7]
ssbB (SAMEA390648703915): Single-stranded DNA-binding protein ssbB [K03111]
mutS (SAMEA390648700081): DNA mismatch repair protein MutS [K03555]
mutL (SAMEA390648700424): DNA mismatch repair protein MutL [K03572]
xseA (SAMEA390648703637): exodeoxyribonuclease VII large subunit [K03601; EC 3.1.11.6]
xseB (SAMEA390648703738): exodeoxyribonuclease VII small subunit [K03602; EC 3.1.11.6]
uvrD_1 (SAMEA390648700026): DNA helicase [K03657; EC 5.6.2.4]
mutU (SAMEA390648702756): DNA helicase II [K03657; EC 5.6.2.4]
recJ (SAMEA390648702813): single-stranded-DNA-specific exonuclease [K07462; EC 3.1.-.-]
